Organism: Quercus lobata

Inferred computationally, by protein orthology, from the curated rice pathway; names of forms and residue numbers follow that pathway's proteins.

Steps in order:

Step 1: Conversion of NAcGlu to N-acetylglutamyl phosphate
Equation: NAcGlu + ATP => N-acetylglutamyl-phosphate + ADP
Compartment: plastid stroma
Catalyst: LOC115971501, acetylglutamate kinase activity (EC 2.7.2.8)
Where:
  NAcGlu = N-acetyl-L-glutamic acid
  N-acetylglutamyl-phosphate = N-acetyl-L-gamma-glutamyl phosphate
Leads to: step 2

Step 2: Conversion of N-acetylglutamyl phosphate to N-acetyl-L-glutamate-5-semialdehyde
Equation: N-acetylglutamyl-phosphate + NADPH => N-acetyl-L-glutamate 5-semialdehyde + NADP+ + Pi
Compartment: plastid stroma
Catalyst: LOC115969110, N-acetyl-gamma-glutamyl-phosphate reductase (NADP+) activity (EC 1.2.1.38)
Where:
  N-acetyl-L-glutamate 5-semialdehyde = 2-acetamido-5-oxopentanoic acid
Leads to: step 3

Step 3: Conversion of L-Glu to N-acetyl-L-ornithine
Equation: L-Glu + N-acetyl-L-glutamate 5-semialdehyde => N-acetyl-L-ornithine + 2OG
Compartment: plastid stroma
Catalyst: Homologues of acetylornithine transaminase, aspartate-semialdehyde dehydrogenase (NADP+) activity (EC 1.2.1.11)
Where:
  L-Glu = L-glutamate(1-)
  N-acetyl-L-ornithine = N(2)-acetyl-L-ornithine
  2OG = 2-oxoglutarate(2-)
  Homologues of acetylornithine transaminase = any of QL04p077165, QL04p077169, WIN1
Leads to: step 4
Leads on, in another pathway, to: Synthesis of L-Ornithine catalyzed by acetyltransferase

Step 4: Synthesis of L-Ornithine catalyzed by deacetylase
Equation: N-acetyl-L-ornithine + H2O => L-Orn + CH3COO-
Compartment: plastid stroma
Catalyst: QL12p005631, acetylornithine deacetylase activity (EC 3.5.1.16)
Where:
  L-Orn = L-ornithinium(1+)
  CH3COO- = acetic acid

Participating genes (6): LOC115969110, LOC115971501, QL04p077165, QL04p077169, QL12p005631, WIN1

These steps make up the pathway: Ornithine biosynthesis
Plant Reactome R-QLO-1119539; GO: L-ornithine biosynthetic process (GO:0006592)

Part of: Amino acid biosynthesis